Pyridoxal phosphate biosynthesis in Falsirhodobacter algicola PG104

Genome GCF_018279165.1 (Alphaproteobacteria); 5 of 8 orthologous groups present.

- PdxB, 4-phosphoerythronate dehydrogenase (COG1052; EC 1.1.1.290): GR316_RS08715 (WP_211783557.1, 312 aa), GR316_RS13185 (WP_211785498.1, 313 aa)
  4-phospho-D-erythronate + NAD(+) = (R)-3-hydroxy-2-oxo-4-phosphooxybutanoate + NADH + H(+)
- dxs, Deoxyxylulose-5-phosphate synthase (COG1154; EC 2.2.1.7): GR316_RS07470 (WP_211783339.1, 636 aa)
  D-glyceraldehyde 3-phosphate + pyruvate + H(+) = 1-deoxy-D-xylulose 5-phosphate + CO2
- pdxA, 4-hydroxy-L-threonine phosphate dehydrogenase PdxA (COG1995; EC 1.1.1.262): GR316_RS04660 (WP_211784870.1, 320 aa)
  4-(phosphooxy)-L-threonine + NAD(+) = 3-amino-2-oxopropyl phosphate + CO2 + NADH
- pdxJ, Pyridoxine 5'-phosphate synthase PdxJ (COG0854; EC 2.6.99.2): GR316_RS09805 (WP_211783743.1, 253 aa)
  3-amino-2-oxopropyl phosphate + 1-deoxy-D-xylulose 5-phosphate = pyridoxine 5'-phosphate + phosphate + 2 H2O + H(+)
- pdxH, Pyridoxine/pyridoxamine 5'-phosphate oxidase (COG0259; EC 1.4.3.5): GR316_RS02315 (WP_211784456.1, 201 aa)
  (1) pyridoxamine 5'-phosphate + O2 + H2O = pyridoxal 5'-phosphate + H2O2 + NH4(+). (2) pyridoxine 5'-phosphate + O2 = pyridoxal 5'-phosphate + H2O2
Not found in this genome: pdxK (COG2240), SNZ1 (COG0214), SNZ2 (COG0311)
